D-ribose degradation in Arcicella aurantiaca

Class: Carbohydrate metabolism. Proteins placed by automatic annotation (unreviewed entries).

Sub-pathway: D-ribose 5-phosphate from beta-D-ribopyranose
Step 2 of 2: ribokinase (EC 2.7.1.15). Genes: rbsK (LV89_02824, A0A316E6D6)
  D-ribose + ATP = D-ribose 5-phosphate + ADP + H(+) [RHEA:13697]
